Carbohydrate-active enzymes of one genome, by CAZy family (locus or protein name [GenBank protein]).
Glycoside Hydrolases (GH) in 126 proteins; GlycosylTransferases (GT) in 71 proteins; Polysaccharide Lyases (PL) in 7 proteins; Carbohydrate Esterases (CE) in 16 proteins; Carbohydrate-Binding Modules (CBM) in 29 proteins

GH1 (3): Halhy_4636 [AEE52472.1]; Halhy_5653 [AEE53476.1]; Halhy_5652 [AEE53475.1]
GH2 (4): Halhy_0750 [AEE48657.1]; Halhy_1706 [AEE49595.1]; Halhy_5404 [AEE53229.1]; Halhy_3727 [AEE51579.1]
GH2+GH53 (1): Halhy_4898 [AEE52727.1]
GH3 (6): Halhy_0443 [AEE48354.1]; Halhy_1045 [AEE48944.1]; Halhy_2378 [AEE50254.1]; Halhy_3927 [AEE51775.1]; Halhy_5419 [AEE53244.1]; Halhy_6472 [AEE54288.1]
GH5 (1): Halhy_5276 [AEE53101.1]
GH9 (2): Halhy_1188 [AEE49085.1]; Halhy_4917 [AEE52746.1]
GH9+CEnc (1): Halhy_1056 [AEE48955.1]
GH10 (2): Halhy_1420 [AEE49315.1]; AEE54614.1 (fragment) [AEE54614.1]
GH10+CBM85 (1): Halhy_3099 [AEE50962.1]
GH13 (3): Halhy_0452 [AEE48362.1]; Halhy_5631 [AEE53454.1]; Halhy_6203 [AEE54024.1]
GH13+CBM20 (1): Halhy_0248 [AEE48160.1]
GH16 (2): Halhy_6174 [AEE53996.1]; Halhy_6530 [AEE54346.1]
GH16+CBM102 (1): Halhy_0690 [AEE48598.1]
GH17 (1): Halhy_6769 [AEE54582.1]
GH18 (1): Halhy_5255 (possible fragment) [AEE53080.1]
GH20 (2): Halhy_5983 [AEE53806.1]; Halhy_6546 [AEE54362.1]
GH23 (3): Halhy_3117 [AEE50979.1]; Halhy_4308 [AEE52152.1]; Halhy_2123 [AEE50008.1]
GH23+CBM50 (1): Halhy_3084 [AEE50947.1]
GH25 (1): Halhy_2756 [AEE50624.1]
GH26 (1): Halhy_5777 [AEE53600.1]
GH28 (2): Halhy_3139 [AEE51001.1]; Halhy_6803 [AEE54616.1]
GH29 (2): Halhy_6002 [AEE53825.1]; Halhy_2141 [AEE50026.1]
GH30 (2): Halhy_1114 [AEE49012.1]; Halhy_1362 [AEE49257.1]
GH31 (2): Halhy_2828 [AEE50694.1]; Halhy_3756 [AEE51608.1]
GH32 (1): Halhy_0262 [AEE48174.1]
GH33 (4): Halhy_4371 [AEE52215.1]; neuraminidase [AEE53841.1]; Halhy_6270 [AEE54090.1]; Halhy_3291 [AEE51150.1]
GH37 (1): Halhy_0422 [AEE48333.1]
GH39 (1): Halhy_5252 [AEE53078.1]
GH43 (4): Halhy_1418 [AEE49313.1]; Halhy_6358 [AEE54177.1]; Halhy_1539 [AEE49431.1]; Halhy_2672 [AEE50540.1]
GH43+CBM91 (3): Halhy_0491 [AEE48401.1]; Halhy_0493 [AEE48403.1]; Halhy_4379 [AEE52223.1]
GH43+GH43 (1): Halhy_4307 [AEE52151.1]
GH51 (2): Halhy_0431 [AEE48342.1]; Halhy_1181 [AEE49078.1]
GH53 (1): Halhy_4899 [AEE52728.1]
GH57 (1): Halhy_4486 [AEE52326.1]
GH65 (1): Halhy_4691 [AEE52526.1]
GH67 (1): Halhy_6248 [AEE54068.1]
GH73 (5): Halhy_0073 [AEE47987.1]; Halhy_1723 [AEE49612.1]; Halhy_1920 [AEE49805.1]; Halhy_4230 [AEE52075.1]; Halhy_2218 [AEE50100.1]
GH73+CBM50 (1): Halhy_3072 [AEE50935.1]
GH78 (5): Halhy_0156 [AEE48069.1]; Halhy_0909 [AEE48810.1]; Halhy_3150 [AEE51011.1]; Halhy_4949 [AEE52777.1]; Halhy_6469 [AEE54285.1]
GH88 (2): Halhy_3734 [AEE51586.1]; Halhy_3758 [AEE51610.1]
GH92 (2): Halhy_2062 [AEE49947.1]; Halhy_3131 [AEE50993.1]
GH95 (5): Halhy_0394 [AEE48305.1]; Halhy_0490 [AEE48400.1]; Halhy_1363 [AEE49258.1]; Halhy_6264 [AEE54084.1]; Halhy_6275 [AEE54095.1]
GH97 (1): Halhy_0686 [AEE48594.1]
GH105 (1): Halhy_4395 [AEE52239.1]
GH106 (2): Halhy_3514 [AEE51369.1]; Halhy_4359 [AEE52203.1]
GH109 (2): Halhy_0774 [AEE48681.1]; Halhy_1348 [AEE49243.1]
GH116 (1): Halhy_3646 [AEE51498.1]
GH125 (1): Halhy_6396 [AEE54215.1]
GH127 (2): Halhy_4638 [AEE52474.1]; Halhy_5423 [AEE53248.1]
GH130 (4): Halhy_5539 [AEE53364.1]; Halhy_0038 [AEE47952.1]; Halhy_2351 [AEE50227.1]; Halhy_5681 [AEE53504.1]
GH137 (1): Halhy_3132 [AEE50994.1]
GH140 (1): Halhy_1307 [AEE49202.1]
GH144 (2): Halhy_1116 [AEE49014.1]; Halhy_4174 [AEE52020.1]
GH146 (2): Halhy_0492 [AEE48402.1]; Halhy_1248 [AEE49143.1]
GH154 (1): Halhy_5405 [AEE53230.1]
GH171 (2): Halhy_4118 [AEE51964.1]; Halhy_5462 [AEE53287.1]
GH172 (2): Halhy_0604 [AEE48513.1]; Halhy_0382 [AEE48293.1]
GH177 (1): Halhy_6419 [AEE54237.1]
GHnc (2): Halhy_1897 [AEE49782.1]; Halhy_6805 [AEE54618.1]
GT2 (24): Halhy_0939 [AEE48840.1]; Halhy_1491 [AEE49384.1]; Halhy_1720 [AEE49609.1]; Halhy_1721 [AEE49610.1]; Halhy_2467 [AEE50340.1]; Halhy_2875 [AEE50740.1]; Halhy_2889 [AEE50754.1]; Halhy_2897 [AEE50761.1]; Halhy_2898 [AEE50762.1]; Halhy_2952 [AEE50816.1]; Halhy_3077 [AEE50940.1]; Halhy_3101 [AEE50964.1]; Halhy_3111 [AEE50973.1]; Halhy_3602 [AEE51454.1]; Halhy_4266 [AEE52110.1]; Halhy_4781 [AEE52615.1]; Halhy_5352 [AEE53177.1]; Halhy_5439 [AEE53264.1]; Halhy_5959 [AEE53782.1]; Halhy_6187 [AEE54008.1]; Halhy_2874 [AEE50739.1]; Halhy_5359 [AEE53184.1]; Halhy_6505 [AEE54321.1]; AEE48582.1 (fragment) [AEE48582.1]
GT4 (22): Halhy_0372 [AEE48284.1]; Halhy_0379 [AEE48291.1]; Halhy_0941 [AEE48842.1]; Halhy_2877 [AEE50742.1]; Halhy_2878 [AEE50743.1]; Halhy_2881 [AEE50746.1]; Halhy_2888 [AEE50753.1]; Halhy_2893 [AEE50757.1]; Halhy_3188 [AEE51049.1]; Halhy_3667 [AEE51519.1]; Halhy_3691 [AEE51543.1]; Halhy_3693 [AEE51545.1]; Halhy_4149 [AEE51995.1]; Halhy_5436 [AEE53261.1]; Halhy_5441 [AEE53266.1]; Halhy_5444 [AEE53269.1]; Halhy_5682 [AEE53505.1]; Halhy_0375 [AEE48287.1]; Halhy_2876 [AEE50741.1]; Halhy_5438 [AEE53263.1]; Halhy_5650 (fragment) [AEE53473.1]; Halhy_6495 [AEE54311.1]
GT5 (2): Halhy_4132 [AEE51978.1]; Halhy_2633 (fragment) [AEE50502.1]
GT9 (1): Halhy_1701 [AEE49590.1]
GT19 (1): Halhy_5064 [AEE52890.1]
GT20 (1): Halhy_3877 [AEE51728.1]
GT26 (1): Halhy_5445 [AEE53270.1]
GT28 (1): Halhy_1153 [AEE49051.1]
GT30 (1): Halhy_6282 [AEE54102.1]
GT35 (2): Halhy_1170 [AEE49068.1]; Halhy_3527 [AEE51382.1]
GT51 (3): Halhy_1726 [AEE49615.1]; Halhy_3041 [AEE50904.1]; Halhy_3619 [AEE51471.1]
GT119 (2): Halhy_1154 [AEE49052.1]; Halhy_2909 [AEE50773.1]
GT121 (2): Halhy_2034 [AEE49919.1]; Halhy_3065 [AEE50928.1]
GTnc (8): Halhy_0261 [AEE48173.1]; Halhy_0449 [AEE48359.1]; Halhy_0659 [AEE48567.1]; Halhy_2003 [AEE49888.1]; Halhy_2880 [AEE50745.1]; Halhy_5442 [AEE53267.1]; Halhy_2879 [AEE50744.1]; AEE53259.1 [AEE53259.1]
PL1 (2): Halhy_4380 [AEE52224.1]; Halhy_1978 [AEE49863.1]
PL10 (1): Halhy_4383 [AEE52227.1]
PL33 (1): AEE51428.1 [AEE51428.1]
PL35 (2): Halhy_1895 [AEE49780.1]; Halhy_3573 [AEE51427.1]
PL38 (1): Halhy_3757 [AEE51609.1]
CE4 (1): Halhy_2745 [AEE50613.1]
CE6+CBM48+CEnc (1): Halhy_6458 [AEE54275.1]
CE7 (1): Halhy_0620 [AEE48529.1]
CE8 (1): Halhy_4396 [AEE52240.1]
CE9 (1): Halhy_2615 [AEE50484.1]
CE11 (1): Halhy_4709 [AEE52543.1]
CE12+GH28 (1): Halhy_4385 [AEE52229.1]
CE14 (1): Halhy_4260 [AEE52104.1]
CE15 (2): Halhy_3412 [AEE51268.1]; Halhy_4429 [AEE52271.1]
CE19 (1): Halhy_1759 [AEE49647.1]
CE20 (2): Halhy_4523 [AEE52363.1]; Halhy_1419 [AEE49314.1]
CEnc (1): Halhy_6810 [AEE54623.1]
CBM4+CBM4+CBM4+GH10 (1): Halhy_4207 [AEE52052.1]
CBM6 (3): Halhy_4305 [AEE52149.1]; Halhy_1130 [AEE49028.1]; Halhy_6138 [AEE53960.1]
CBM13 (2): Halhy_4583 [AEE52422.1]; Halhy_5598 [AEE53422.1]
CBM20+CBM20+GH77 (1): Halhy_0045 [AEE47959.1]
CBM48+GH13 (1): Halhy_2200 [AEE50082.1]
CBM50 (2): Halhy_2055 [AEE49940.1]; Halhy_6213 [AEE54034.1]
CBM51+GH27 (2): Halhy_3134 [AEE50996.1]; Halhy_3136 [AEE50998.1]
CBM67+GH78 (1): Halhy_4922 [AEE52750.1]
CBM85+GH10 (2): Halhy_6800+Halhy_6801 [AEE54613.1]; AEE54613.1 (fragment) [AEE54613.1]
CBM98+CBM48+GH13 (1): Halhy_0240 [AEE48153.1]
CBM102+CBM102+CBM102+CBM102+CBMnc+CBM102+CBM102 (1): Halhy_1117 [AEE49015.1]
CBM108 (1): Halhy_3928 [AEE51776.1]
CBMnc+GH13 (1): Halhy_2286 [AEE50165.1]

The entry described above is Haliscomenobacter hydrossis DSM 1100.